Gut microbiome atlas model msp_0235: Fatty acid biosynthesis
Organism: unclassified Bacteroides (metagenomic species pangenome msp_0235)
45 reactions.
The model file names no subsystems; reactions are grouped by the subsystem or pathway that their identifiers have in BiGG, VMH, KEGG or MetaCyc, so a group may be only a fragment of its pathway.

- ATP + Acetyl-CoA + H2CO3 <-> ADP + Phosphate + H+ + Malonyl-CoA in the cytosol. Acetyl-CoA:carbon-dioxide ligase (ADP-forming) (EC 6.4.1.2), no gene assigned.
- Malonyl-CoA + ACP <-> CoA + Malonyl-acyl-carrierprotein- in the cytosol. malonyl-ACP:[acyl-carrier-protein] transferase (EC 2.3.1.0, 2.3.1.39, 2.3.1.85, 2.3.1.86), no gene assigned.
- H+ + Octanoyl-ACP + Malonyl-acyl-carrierprotein- -> CO2 + 3-oxodecanoyl-acp + ACP in the cytosol. Octanoyl-[acyl-carrier protein]:malonyl-[acyl-carrier-protein] (EC 2.3.1.41, 2.3.1.85, 2.3.1.86, 2.3.1.179, 2.3.1.180), no gene assigned.
- NADPH + H+ + 3-oxodecanoyl-acp -> NADP + (R)-3-Hydroxydecanoyl-[acyl-carrier protein] in the cytosol. (3R)-3-Hydroxydecanoyl-[acyl-carrier-protein]:NADP+ oxidoreductase (EC 1.1.1.100, 2.3.1.85, 2.3.1.86), no gene assigned.
- (R)-3-Hydroxydecanoyl-[acyl-carrier protein] <-> H2O + (2E)-Decenoyl-[acp] in the cytosol. (3R)-3-Hydroxybutanoyl-[acyl-carrier-protein] hydro-lyase (EC 2.3.1.85, 2.3.1.86, 4.2.1.58, 4.2.1.60, 4.2.1.61), no gene assigned.
- NADH + H+ + (2E)-Decenoyl-[acp] -> NAD + Decanoyl-ACP in the cytosol. Decanoyl-[acyl-carrier protein]:malonyl-CoA (EC 1.3.1.9, 2.3.1.86), no gene assigned.
- H+ + Decanoyl-ACP + Malonyl-acyl-carrierprotein- -> CO2 + 3-oxododecanoyl-acp + ACP in the cytosol. Decanoyl-[acyl-carrier protein]:malonyl-[acyl-carrier-protein] (EC 2.3.1.41, 2.3.1.85, 2.3.1.86, 2.3.1.179, 2.3.1.180), no gene assigned.
- NADPH + H+ + 3-oxododecanoyl-acp -> NADP + D-3-Hydroxydodecanoyl-[acp] in the cytosol. (3R)-3-Hydroxydodecanoyl-[acyl-carrier-protein]:NADP+ oxidoreductase (EC 1.1.1.100, 2.3.1.85, 2.3.1.86), no gene assigned.
- D-3-Hydroxydodecanoyl-[acp] <-> H2O + (2E)-Dodecenoyl-[acp] in the cytosol. (3R)-3-Hydroxybutanoyl-[acyl-carrier-protein] hydro-lyase (EC 2.3.1.85, 2.3.1.86, 4.2.1.58, 4.2.1.60, 4.2.1.61), no gene assigned.
- NADH + H+ + (2E)-Dodecenoyl-[acp] -> NAD + Dodecanoyl-ACP in the cytosol. Dodecanoyl-[acyl-carrier protein]:malonyl-CoA (EC 1.3.1.9, 2.3.1.86), no gene assigned.
- H+ + Dodecanoyl-ACP + Malonyl-acyl-carrierprotein- -> CO2 + 3-oxotetradecanoyl-acp + ACP in the cytosol. dodecanoyl-[acyl-carrier-protein]:malonyl-[acyl-carrier-protein] (EC 2.3.1.41, 2.3.1.85, 2.3.1.86, 2.3.1.179, 2.3.1.180), no gene assigned.
- NADPH + H+ + 3-oxotetradecanoyl-acp -> NADP + HMA in the cytosol. (3R)-3-Hydroxytetradecanoyl-[acyl-carrier-protein]:NADP+ (EC 1.1.1.100, 2.3.1.85, 2.3.1.86), no gene assigned.
- HMA <-> H2O + (2E)-Tetradecenoyl-[acp] in the cytosol. (3R)-3-Hydroxypalmitoyl-[acyl-carrier-protein] hydro-lyase (EC 2.3.1.85, 2.3.1.86, 4.2.1.61), no gene assigned.
- NADH + H+ + (2E)-Tetradecenoyl-[acp] -> NAD + Myristoyl-ACP in the cytosol. Tetradecanoyl-[acyl-carrier protein]:malonyl-CoA (EC 1.3.1.9, 2.3.1.86), no gene assigned.
- H+ + Myristoyl-ACP + Malonyl-acyl-carrierprotein- -> CO2 + 3-oxohexadecanoyl-acp + ACP in the cytosol. Tetradecanoyl-[acyl-carrier protein]:malonyl-[acyl-carrier-protein] (EC 2.3.1.41, 2.3.1.85, 2.3.1.86, 2.3.1.179, 2.3.1.180), no gene assigned.
- NADPH + H+ + 3-oxohexadecanoyl-acp -> NADP + R-3-hydroxypalmitoyl-acyl-carrierprotein- in the cytosol. (3R)-3-Hydroxypalmitoyl-[acyl-carrier-protein]:NADP+ oxidoreductase (EC 1.1.1.100, 2.3.1.85, 2.3.1.86), no gene assigned.
- R-3-hydroxypalmitoyl-acyl-carrierprotein- <-> H2O + (2E)-Hexadecenoyl-[acp] in the cytosol. (3R)-3-Hydroxypalmitoyl-[acyl-carrier-protein] hydro-lyase (EC 2.3.1.85, 2.3.1.86, 4.2.1.61), no gene assigned.
- NADH + H+ + (2E)-Hexadecenoyl-[acp] -> NAD + hexadecanoyl-acp in the cytosol. Hexadecanoyl-[acyl-carrier protein]:malonyl-CoA (EC 1.3.1.9, 2.3.1.86), no gene assigned.
- NADPH + H+ + (2E)-Hexadecenoyl-[acp] -> NADP + hexadecanoyl-acp in the cytosol. Hexadecanoyl-[acyl-carrier protein:malonyl-CoA (EC 1.3.1.10, 2.3.1.85), no gene assigned.
- NADPH + H+ + (2E)-Tetradecenoyl-[acp] -> NADP + Myristoyl-ACP in the cytosol. Tetradecanoyl-[acyl-carrier protein]:malonyl-CoA (EC 1.3.1.10, 2.3.1.85), no gene assigned.
- H2O + Dodecanoyl-ACP -> H+ + ddca + ACP in the cytosol. Dodecanoyl-[acyl-carrier-protein] hydrolase (EC 3.1.2.21, 3.1.2.14), no gene assigned.
- NADPH + H+ + (2E)-Dodecenoyl-[acp] -> NADP + Dodecanoyl-ACP in the cytosol. Dodecanoyl-[acyl-carrier protein]: malonyl-CoA (EC 1.3.1.10, 2.3.1.85), no gene assigned.
- H2O + Decanoyl-ACP -> H+ + Decanoate + ACP in the cytosol. fatty-acyl-ACP hydrolase (EC 3.1.2.14, 3.1.2.-), no gene assigned.
- NADPH + H+ + (2E)-Decenoyl-[acp] -> NADP + Decanoyl-ACP in the cytosol. Decanoyl-[acyl-carrier protein]:malonyl-CoA (EC 1.3.1.10, 2.3.1.85), no gene assigned.
- H+ + Butyryl-ACP + Malonyl-acyl-carrierprotein- -> CO2 + 3-Oxohexanoyl-[acp] + ACP in the cytosol. butyryl-[acyl-carrier protein]:malonyl-[acyl-carrier-protein] (EC 2.3.1.41, 2.3.1.85, 2.3.1.86, 2.3.1.179, 2.3.1.180), no gene assigned.
- NADPH + H+ + 3-Oxohexanoyl-[acp] -> NADP + D-3-Hydroxyhexanoyl-[acp] in the cytosol. (3R)-3-Hydroxyhexanoyl-[acyl-carrier-protein]:NADP+ oxidoreductase (EC 1.1.1.100, 2.3.1.85, 2.3.1.86), no gene assigned.
- D-3-Hydroxyhexanoyl-[acp] <-> H2O + (2E)-Hexenoyl-[acp] in the cytosol. (3R)-3-Hydroxybutanoyl-[acyl-carrier-protein] hydro-lyase (EC 2.3.1.85, 2.3.1.86, 4.2.1.58), no gene assigned.
- NADH + H+ + (2E)-Hexenoyl-[acp] -> NAD + Hexanoyl-ACP in the cytosol. Hexanoyl-[acyl-carrier protein]:malonyl-CoA (EC 1.3.1.9, 2.3.1.86), no gene assigned.
- H+ + Hexanoyl-ACP + Malonyl-acyl-carrierprotein- -> CO2 + 3-oxooctanoyl-acp + ACP in the cytosol. hexanoyl-[acyl-carrier protein]:malonyl-[acyl-carrier-protein] (EC 2.3.1.41, 2.3.1.85, 2.3.1.86, 2.3.1.179, 2.3.1.180), no gene assigned.
- NADPH + H+ + 3-oxooctanoyl-acp -> NADP + (R)-3-Hydroxyoctanoyl-[acyl-carrier protein] in the cytosol. (3R)-3-Hydroxyoctanoyl-[acyl-carrier-protein]:NADP+ oxidoreductase (EC 1.1.1.100, 2.3.1.85, 2.3.1.86), no gene assigned.
- (R)-3-Hydroxyoctanoyl-[acyl-carrier protein] <-> H2O + (2E)-Octenoyl-[acp] in the cytosol. (3R)-3-Hydroxybutanoyl-[acyl-carrier-protein] hydro-lyase (EC 2.3.1.85, 2.3.1.86, 4.2.1.58, 4.2.1.59, 4.2.1.61), no gene assigned.
- NADH + H+ + (2E)-Octenoyl-[acp] -> NAD + Octanoyl-ACP in the cytosol. Octanoyl-[acyl-carrier protein]:malonyl-CoA (EC 1.3.1.9, 2.3.1.86), no gene assigned.
- H2O + Octanoyl-ACP -> H+ + octanoate + ACP in the cytosol. fatty-acyl-ACP hydrolase (EC 3.1.2.14, 3.1.2.-), no gene assigned.
- NADPH + H+ + (2E)-Octenoyl-[acp] -> NADP + Octanoyl-ACP in the cytosol. Octanoyl-[acyl-carrier protein]:malonyl-CoA (EC 1.3.1.10, 2.3.1.85), no gene assigned.
- NADPH + H+ + (2E)-Hexenoyl-[acp] -> NADP + Hexanoyl-ACP in the cytosol. Hexanoyl-[acyl-carrier protein]:oxoacyl- and enoyl-reducing and (EC 1.3.1.10, 2.3.1.85), no gene assigned.
- H+ + Malonyl-acyl-carrierprotein- + Acetyl-ACP -> CO2 + Acetoacetyl-ACP + ACP in the cytosol. Acyl-[acyl-carrier-protein]:malonyl-[acyl-carrier-protein] (EC 2.3.1.41, 2.3.1.85, 2.3.1.86, 2.3.1.179, 2.3.1.180), no gene assigned.
- NADP + (R)-3-Hydroxybutanoyl-[acyl-carrier protein] <-> NADPH + H+ + Acetoacetyl-ACP in the cytosol. (3R)-3-Hydroxybutanoyl-[acyl-carrier protein]:NADP+ oxidoreductase (EC 1.1.1.100, 2.3.1.85, 2.3.1.86), no gene assigned.
- ATP + CoA + H+ + Palmitate -> PPi + AMP + Palmitoyl-CoA in the cytosol. Palmitate:CoA ligase (AMP-forming) (EC 6.2.1.3), no gene assigned.
- (R)-3-Hydroxybutanoyl-[acyl-carrier protein] <-> H2O + But-2-enoyl-[acyl-carrier protein] in the cytosol. (3R)-3-Hydroxybutanoyl-[acyl-carrier-protein] hydro-lyase (EC 4.2.1.58), no gene assigned.
- NADH + H+ + But-2-enoyl-[acyl-carrier protein] -> NAD + Butyryl-ACP in the cytosol. Butyryl-[acyl-carrier protein]:malonyl-CoA (EC 1.3.1.9, 2.3.1.86), no gene assigned.
- NADPH + H+ + But-2-enoyl-[acyl-carrier protein] -> NADP + Butyryl-ACP in the cytosol. Butyryl-[acyl-carrier protein]:malonyl-CoA (EC 1.3.1.10), no gene assigned.
- H2O + Octadecenoyl-ACP -> H+ + Oleate + ACP in the cytosol. Oleoyl-[acyl-carrier-protein] hydrolase (EC 3.1.2.14), no gene assigned.
- NADPH + H+ + 3-Oxostearoyl-[acp] -> NADP + 3-Hydroxystearoyl-[acp] in the cytosol. 3oxoacyl-acp reductase (c18:0) (EC 1.1.1.100), no gene assigned.
- NADH + H+ + (2E)-Octadecenoyl-[acp] -> NAD + Stearoyl-[acyl-carrier protein] in the cytosol. rxn07579 (EC 1.3.1.-), no gene assigned.
- H2O + Octadecanoyl-ACP -> H+ + ocdca + ACP in the cytosol. fatty-acyl-ACP hydrolase (EC 3.1.2.14), no gene assigned.